Organism: Panicum hallii
Source: MapMan bin assignment (PLAZA 5.0)

Ornithine decarboxylase (3):
Pahal.2G351400, Pahal.2G351600, Pahal.2G351700

MapMan bin: Polyamine metabolism > putrescine biosynthesis > cytosolic pathway
Identifier: 8.1.2
Parent bin: Polyamine metabolism > putrescine biosynthesis
Child terms with annotated genes: Polyamine metabolism > putrescine biosynthesis > cytosolic pathway > ornithine decarboxylase (3)
